Lipoate biosynthesis in Candidatus Rickettsiella viridis Ap-RA04

Genome GCF_003966755.1 (Gammaproteobacteria); 2 of 3 orthologous groups present.

- LipA, Lipoate synthase (COG0320; EC 2.8.1.8): DMP02_RS07115 (WP_126323443.1, 314 aa)
- LipB, Lipoate-protein ligase B (COG0321; EC 2.3.1.181): DMP02_RS07110 (WP_232019647.1, 239 aa)
Not found in this genome: LplA (COG0095)
